RNA polymerase - Mycolicibacterium sp. HK-90
KEGG pathway myh03020
Organism: Mycolicibacterium sp. HK-90 (Prokaryotes > Bacteria > Actinomycetota > Mycolicibacterium)
The steps and any description are KEGG's general ones. This genome's genes are matched to them by orthology.
Class: Genetic Information Processing > Transcription

[Genes]
  QU592_06360: DNA-directed RNA polymerase subunit beta [K03043; EC 2.7.7.6]
  QU592_06365: DNA-directed RNA polymerase subunit beta' [K03046; EC 2.7.7.6]
  QU592_07100: DNA-directed RNA polymerase subunit alpha [K03040; EC 2.7.7.6]
  rpoZ (QU592_14310): (GenBank) DNA-directed RNA polymerase subunit omega [K03060; EC 2.7.7.6]
